# Carbapenem biosynthesis - Photobacterium profundum
KEGG pathway ppr00332
Organism: Photobacterium profundum (Prokaryotes > Bacteria > other Gammaproteobacteria > Photobacterium)
Genes are placed on KEGG's reference pathway by orthology. The organism may not use every step.
Class: Metabolism > Biosynthesis of other secondary metabolites

Reactions:
- L-Glutamate => L-Glutamyl 5-phosphate. ATP + L-Glutamate <=> ADP + L-Glutamyl 5-phosphate (R00239, EC 2.7.2.11). Catalysed by glutamate 5-kinase: PLU1243 (PBPRA0839).
- L-Glutamyl 5-phosphate => L-Glutamate 5-semialdehyde. L-Glutamate 5-semialdehyde + Orthophosphate + NADP+ <=> L-Glutamyl 5-phosphate + NADPH + H+ (R03313, EC 1.2.1.41). Catalysed by glutamate-5-semialdehyde dehydrogenase: PBPRA0840.
